Pyruvate fermentation in Falsiroseomonas bella

Class: Fermentation. Proteins placed by automatic annotation (unreviewed entries).

Sub-pathway: formate from pyruvate
Step 1 of 1: formate C-acetyltransferase (EC 2.3.1.54). Genes: DFH01_12760 (A0A317FC51)
  formate + acetyl-CoA = pyruvate + CoA [RHEA:11844]
